GDP-alpha-D-mannose biosynthesis in Halomonas shengliensis

Class: Nucleotide-sugar biosynthesis. Proteins placed by automatic annotation (unreviewed entries).

Sub-pathway: GDP-alpha-D-mannose from alpha-D-mannose 1-phosphate (GTP route)
Step 1 of 1: mannose-1-phosphate guanylyltransferase (EC 2.7.7.13). Genes: SAMN04487957_101468 (A0A1H0DMK2)
  alpha-D-mannose 1-phosphate + GTP + H(+) = GDP-alpha-D-mannose + diphosphate [RHEA:15229]
